RNA biosynthesis > organelle machinery > RNA polymerase activities > plastid-encoded RNA polymerase (PEP) complex
Sorghum bicolor, MapMan bin assignment (PLAZA 5.0)

Identifier: 15.6.1.2
Parent bin: RNA biosynthesis > organelle machinery > RNA polymerase activities
Child terms with annotated genes: RNA biosynthesis > organelle machinery > RNA polymerase activities > plastid-encoded RNA polymerase (PEP) complex > core components (1); RNA biosynthesis > organelle machinery > RNA polymerase activities > plastid-encoded RNA polymerase (PEP) complex > essential co-factor components (11); RNA biosynthesis > organelle machinery > RNA polymerase activities > plastid-encoded RNA polymerase (PEP) complex > regulatory co-factor components (10)

RNA biosynthesis > organelle machinery > RNA polymerase activities > plastid-encoded RNA polymerase (PEP) complex > core components (1):
- LOC8074931 (DNA-directed RNA polymerase subunit beta'')

RNA biosynthesis > organelle machinery > RNA polymerase activities > plastid-encoded RNA polymerase (PEP) complex > essential co-factor components (11):
LOC8067595, LOC8057352, LOC8065299, LOC8068761, LOC8060103, LOC8073504, LOC8072126, LOC8064522, LOC8058119, LOC8059268, LOC8056124

RNA biosynthesis > organelle machinery > RNA polymerase activities > plastid-encoded RNA polymerase (PEP) complex > regulatory co-factor components (10):
LOC110434974, LOC8055117, LOC8056208, LOC8057060, LOC8059157, LOC8062318, LOC8064489, LOC8066748, LOC8079705, Sobic.006G202000
